L-histidine degradation into L-glutamate in Chionoecetes opilio

Class: Amino-acid degradation. Proteins placed by automatic annotation (unreviewed entries).

Sub-pathway: N-formimidoyl-L-glutamate from L-histidine
Step 1 of 3: histidine ammonia-lyase (EC 4.3.1.3). Genes: Hal (GWK47_018438, A0A8J5CJD7)
  L-histidine = trans-urocanate + NH4(+) [RHEA:21232]
Step 2 of 3: urocanate hydratase (EC 4.2.1.49). Genes: Uroc1 (GWK47_054265, A0A8J4Y690)
  4-imidazolone-5-propanoate = trans-urocanate + H2O [RHEA:13101]

Not placed at a step:
Other members. Genes: Ftcd (GWK47_017432, A0A8J5CM26)
